UDP-alpha-D-glucuronate biosynthesis in Rhodanobacter glycinis

Class: Nucleotide-sugar biosynthesis. Proteins placed by automatic annotation (unreviewed entries).

Sub-pathway: UDP-alpha-D-glucuronate from UDP-alpha-D-glucose
Step 1 of 1: UDP-glucose 6-dehydrogenase (EC 1.1.1.22). Genes: SAMN05192579_11545 (A0A1I4F3M1), EAH88_16910 (A0A502BVZ1)
  UDP-alpha-D-glucose + 2 NAD(+) + H2O = UDP-alpha-D-glucuronate + 2 NADH + 3 H(+) [RHEA:23596]
